# Predicted complex CLPB-UCHL3
Organism: Homo sapiens
Complex Portal accession: CPX-11167

Components:
1. UCHL3 (Ubiquitin carboxyl-terminal hydrolase isozyme L3, UniProt P15374)
2. CLPB (Mitochondrial disaggregase, UniProt Q9H078)

hu.MAP: huMAP3_01295.1
Evidence: machine learning method evidence used in automatic assertion (ECO:0008004)